Benzoate degradation - Macrococcus brunensis
KEGG pathway mbru00362
Organism: Macrococcus brunensis (Prokaryotes > Bacteria > Bacilli > Macrococcus)
Projected from a reference pathway through KEGG orthologs, so not all of it need apply to this organism.
Class: Metabolism > Xenobiotics biodegradation and metabolism

## Reactions
* Catechol => 2-Hydroxymuconate semialdehyde. Catechol + Oxygen <=> 2-Hydroxymuconate semialdehyde (R00816, EC 1.13.11.2). Catalysed by catechol 2,3-dioxygenase: MGG13_09605.
* 2-Hydroxymuconate <=> gamma-Oxalocrotonate (R03966, EC 5.3.2.6). Catalysed by 4-oxalocrotonate tautomerase: MGG13_06020.
* 3-Sulfocatechol => 2-Hydroxymuconate. 3-Sulfocatechol + Oxygen + H2O <=> 2-Hydroxymuconate + Sulfite (R07795, EC 1.13.11.2). Catalysed by catechol 2,3-dioxygenase: MGG13_09605.
